Pathway: beta-Lactam resistance - Candidatus Rhabdochlamydia porcellionis
KEGG pathway rpor01501
Organism: Candidatus Rhabdochlamydia porcellionis (Prokaryotes > Bacteria > Chlamydiota > Rhabdochlamydia)
The steps and any description are KEGG's general ones. This genome's genes are matched to them by orthology.
Only part of this genome's gene assignments is listed here.
Class: Human Diseases > Drug resistance: antimicrobial

Interactions and regulation (reference wiring, genes placed by orthology)
* beta-Lactam antibiotics inhibits RHAB15C_0000309 [ftsI].
* beta-Lactam antibiotics indirectly activates RHAB15C_0000107 [oppA]/RHAB15C_0001026 [oppA].

Genes
* RHAB15C_0000309: putative peptidoglycan D [K03587; EC 3.4.16.4]
* RHAB15C_0000107: Oligopeptide-binding protein OppA [K15580]
* RHAB15C_0001026: Oligopeptide-binding protein OppA [K15580]
